EMBL GEMs Legionella oakridgensis ATCC 33761 DSM 21215 ATCC 33761 DSM 21215 OR 10: Oxidative Phosphorylation
Organism: Legionella oakridgensis ATCC 33761 DSM 21215 ATCC 33761 DSM 21215 OR 10
13 reactions and 20 genes.
The model file names no subsystems; reactions are grouped by the subsystem or pathway that their identifiers have in BiGG, VMH, KEGG or MetaCyc, so a group may be only a fragment of its pathway.

reaction | equation | compartment | EC | gene rule | PMID
CYTBD: Cytochrome oxidase bd (ubiquinol-8: 2 protons) | 2 H+ [cytosol] + 0.5 O2 [cytosol] + Ubiquinol-8 [cytosol] -> H2O [cytosol] + Ubiquinone-8 [cytosol] + 2 H+ [extracellular space] | several | - | WP_025385273.1 and WP_035893445.1 | -
CYTBDpp: Cytochrome oxidase bd (ubiquinol-8: 2 protons) (periplasm) | 2 H+ [cytosol] + 0.5 O2 [cytosol] + Ubiquinol-8 [cytosol] -> H2O [cytosol] + Ubiquinone-8 [cytosol] + 2 H+ [periplasm] | several | - | (WP_025385273.1 and WP_035893445.1) or (WP_025385898.1 and WP_025385899.1) | -
CYTBO3_4pp: Cytochrome oxidase bo3 (ubiquinol-8: 4 protons) (periplasm) | 4 H+ [cytosol] + 0.5 O2 [cytosol] + Ubiquinol-8 [cytosol] -> H2O [cytosol] + Ubiquinone-8 [cytosol] + 4 H+ [periplasm] | several | - | WP_025384950.1 and WP_025384951.1 and WP_081724925.1 and WP_081726607.1 | -
LDH_D2: D-lactate dehydrogenase | D-Lactate + Ubiquinone-8 -> Pyruvate + Ubiquinol-8 | cytosol | - | WP_081726628.1 | -
NADTRHD: NAD transhydrogenase | Nicotinamide adenine dinucleotide + Nicotinamide adenine dinucleotide phosphate - reduced -> Nicotinamide adenine dinucleotide - reduced + Nicotinamide adenine dinucleotide phosphate | cytosol | 1.6.1.3 | WP_025385503.1 and WP_025385505.1 | -
SUCDi: Succinate dehydrogenase (irreversible) | Ubiquinone-8 + Succinate -> Fumarate + Ubiquinol-8 | cytosol | - | WP_025384981.1 and WP_025384982.1 and WP_025384983.1 and WP_025384984.1 | -
THD2: NAD(P) transhydrogenase | Nicotinamide adenine dinucleotide - reduced [cytosol] + Nicotinamide adenine dinucleotide phosphate [cytosol] + 2 H+ [extracellular space] -> 2 H+ [cytosol] + Nicotinamide adenine dinucleotide [cytosol] + Nicotinamide adenine dinucleotide phosphate - reduced [cytosol] | several | 1.6.1.1 | WP_025385503.1 and WP_025385505.1 | -
THD2pp: NAD(P) transhydrogenase (periplasm) | Nicotinamide adenine dinucleotide - reduced [cytosol] + Nicotinamide adenine dinucleotide phosphate [cytosol] + 2 H+ [periplasm] -> 2 H+ [cytosol] + Nicotinamide adenine dinucleotide [cytosol] + Nicotinamide adenine dinucleotide phosphate - reduced [cytosol] | several | 1.6.1.1 | WP_025385503.1 and WP_025385505.1 | -
TMAOR2e: Trimethylamine N-oxide reductase (demethylmenaquinol 8) | 2-Demethylmenaquinol 8 [cytosol] + H+ [extracellular space] + Trimethylamine N-oxide [extracellular space] -> 2-Demethylmenaquinone 8 [cytosol] + H2O [extracellular space] + Trimethylamine [extracellular space] | several | - | - | -
TRDR: Thioredoxin reductase (NADPH) | H+ + Nicotinamide adenine dinucleotide phosphate - reduced + Oxidized thioredoxin -> Nicotinamide adenine dinucleotide phosphate + Reduced thioredoxin | cytosol | 1.8.1.9 | WP_025385378.1 or WP_025385887.1 or WP_025386153.1 or (WP_025385887.1 and WP_025386153.1) or (WP_025386153.1 and WP_025386642.1) | -
CYTBD2pp: Cytochrome oxidase bd (menaquinol-8: 2 protons) (periplasm) | 2 H+ [cytosol] + Menaquinol 8 [cytosol] + 0.5 O2 [cytosol] -> H2O [cytosol] + Menaquinone 8 [cytosol] + 2 H+ [periplasm] | several | - | WP_025385273.1 and WP_035893445.1 | -
NADH10: NADH dehydrogenase (menaquinone-8 & 0 protons) | H+ + Menaquinone 8 + Nicotinamide adenine dinucleotide - reduced -> Menaquinol 8 + Nicotinamide adenine dinucleotide | cytosol | - | WP_025386392.1 | -
NADPHQR3: NADPH Quinone Reductase (Menaquinone-8) | H+ + Menaquinone 8 + Nicotinamide adenine dinucleotide phosphate - reduced -> Menaquinol 8 + Nicotinamide adenine dinucleotide phosphate | cytosol | - | WP_025386392.1 | -

Genes: WP_025385273.1, WP_035893445.1, WP_025385898.1, WP_025385899.1, WP_025384950.1, WP_025384951.1, WP_081724925.1, WP_081726607.1, WP_081726628.1, WP_025386392.1, WP_025385503.1, WP_025385505.1, WP_025384981.1, WP_025384982.1, WP_025384983.1, WP_025384984.1, WP_025385378.1, WP_025385887.1, WP_025386153.1, WP_025386642.1